Organism: Helicobacter canis NCTC 12740. Proteins placed by automatic annotation (unreviewed entries).

Member: aconitate hydratase (EC 4.2.1.3); 2-methylisocitrate dehydratase (EC 4.2.1.99). Genes: HMPREF2087_01471 (V8CDZ8)
  citrate = D-threo-isocitrate [RHEA:10336]
  (2S,3R)-3-hydroxybutane-1,2,3-tricarboxylate = 2-methyl-cis-aconitate + H2O [RHEA:17941]
Member: methylisocitrate lyase (EC 4.1.3.30). Genes: prpB (HMPREF2087_00587, V8CKP6)
  (2S,3R)-3-hydroxybutane-1,2,3-tricarboxylate = pyruvate + succinate [RHEA:16809]
Member: 2-methylcitrate dehydratase (EC 4.2.1.79). Genes: HMPREF2087_00584 (V8CJY5)
  (2S,3S)-2-methylcitrate = 2-methyl-cis-aconitate + H2O [RHEA:17725]

Pathway: propanoate degradation (organic acid metabolism) in Helicobacter canis NCTC 12740.
